Protoporphyrin-IX biosynthesis in Verticillium longisporum

Class: Porphyrin-containing compound metabolism. Proteins placed by automatic annotation (unreviewed entries).

Sub-pathway: 5-aminolevulinate from glycine
Step 1 of 1: 5-aminolevulinate synthase (EC 2.3.1.37). Genes: BN1708_018527 (A0A0G4M947)
  succinyl-CoA + glycine + H(+) = 5-aminolevulinate + CO2 + CoA [RHEA:12921]

Sub-pathway: coproporphyrinogen-III from 5-aminolevulinate
Step 1 of 4: porphobilinogen synthase (EC 4.2.1.24). Genes: BN1708_004660 (A0A0G4M2J0), BN1708_018685 (A0A0G4MAJ8), BN1708_016238 (A0A0G4MG22)
  2 5-aminolevulinate = porphobilinogen + 2 H2O + H(+) [RHEA:24064]
Step 4 of 4: uroporphyrinogen decarboxylase (EC 4.1.1.37). Genes: BN1708_004867 (A0A0G4M519)
  uroporphyrinogen III + 4 H(+) = coproporphyrinogen III + 4 CO2 [RHEA:19865]
  uroporphyrinogen I + 4 H(+) = coproporphyrinogen I + 4 CO2 [RHEA:31239]

Sub-pathway: protoporphyrin-IX from protoporphyrinogen-IX
Step 1 of 1: protoporphyrinogen oxidase (EC 1.3.3.4). Genes: BN1708_009160 (A0A0G4KEH3), BN1708_012093 (A0A0G4L714)
  protoporphyrinogen IX + 3 O2 = protoporphyrin IX + 3 H2O2 [RHEA:25576]

Not placed at a step:
Other members. Genes: BN1708_000105 (A0A0G4KCW1), BN1708_017602 (A0A0G4L6N2), BN1708_003812 (A0A0G4LQ56), BN1708_013964 (A0A0G4LQX1), BN1708_014381 (A0A0G4LVP1), BN1708_018745 (A0A0G4MC56), BN1708_005817 (A0A0G4MEB8)
